Threonine and Lysine Metabolism in Legionella brunensis ATCC 43878
Subsystem of EMBL GEMs Legionella brunensis ATCC 43878, a genome-scale metabolic model of Legionella brunensis ATCC 43878. It holds 11 reactions and 11 genes.
The model file names no subsystems; reactions are grouped by the subsystem or pathway that their identifiers have in BiGG, VMH, KEGG or MetaCyc, so a group may be only a fragment of its pathway.

reaction | equation | compartment | EC | gene rule | PMID
ASPK: Aspartate kinase | L-Aspartate + ATP <-> 4-Phospho-L-aspartate + ADP | cytosol | 2.7.2.4 | WP_058440489.1 or WP_065235409.1 | -
ASAD: Aspartate-semialdehyde dehydrogenase | L-Aspartate 4-semialdehyde + NADP+ + Phosphate <-> 4-Phospho-L-aspartate + H+ + NADPH | cytosol | 1.2.1.11 | WP_058443064.1 | -
ATHRDHr: L-allo-threonine dehydrogenase | L-Allo-threonine + NADP+ <-> L-2-Amino-3-oxobutanoate + H+ + NADPH | cytosol | 1.1.1.381 | WP_058440835.1 | -
HSDy: Homoserine dehydrogenase (NADPH) | L-Homoserine + NADP+ <-> L-Aspartate 4-semialdehyde + H+ + NADPH | cytosol | 1.1.1.3 | WP_058440489.1 | -
DHDPS: Dihydrodipicolinate synthase | L-Aspartate 4-semialdehyde + Pyruvate -> 2,3-Dihydrodipicolinate + H+ + 2 H2O | cytosol | - | WP_058442148.1 | -
DHDPRy: Dihydrodipicolinate reductase (NADPH) | 2,3-Dihydrodipicolinate + H+ + NADPH -> NADP+ + 2,3,4,5-Tetrahydrodipicolinate | cytosol | 1.3.1.26 | WP_058440348.1 | -
THDPS: Tetrahydrodipicolinate succinylase | H2O + Succinyl-CoA + 2,3,4,5-Tetrahydrodipicolinate -> CoA + N-Succinyl-2-L-amino-6-oxoheptanedioate | cytosol | 2.3.1.117 | WP_058441943.1 or WP_058442368.1 | -
SDPTA: Succinyldiaminopimelate transaminase | 2-Oxoglutarate + N-Succinyl-LL-2,6-diaminoheptanedioate <-> L-Glutamate + N-Succinyl-2-L-amino-6-oxoheptanedioate | cytosol | 2.6.1.17 | - | -
SDPDS: Succinyl-diaminopimelate desuccinylase | H2O + N-Succinyl-LL-2,6-diaminoheptanedioate -> LL-2,6-Diaminoheptanedioate + Succinate | cytosol | 3.5.1.18 | WP_058441902.1 or WP_058442369.1 | -
DAPE: Diaminopimelate epimerase | LL-2,6-Diaminoheptanedioate <-> Meso-2,6-Diaminoheptanedioate | cytosol | 5.1.1.7 | WP_058442752.1 | -
DAPDC: Diaminopimelate decarboxylase | Meso-2,6-Diaminoheptanedioate + H+ -> CO2 + L-Lysine | cytosol | 4.1.1.20 | WP_058440489.1 | -

Genes: WP_058443064.1, WP_058440489.1, WP_065235409.1, WP_058440835.1, WP_058442752.1, WP_058440348.1, WP_058442148.1, WP_058441902.1, WP_058442369.1, WP_058441943.1, WP_058442368.1